# Chloroalkane and chloroalkene degradation - Candidatus Nitrosomarinus catalinensis
KEGG pathway nct00625
Organism: Candidatus Nitrosomarinus catalinensis (Prokaryotes > Archaea > Nitrososphaerota > Nitrosomarinus)
The steps and any description are KEGG's general ones. This genome's genes are matched to them by orthology.
Class: Metabolism > Xenobiotics biodegradation and metabolism

Reactions:
* trans-3-Chloro-2-propene-1-ol => trans-3-Chloroallyl aldehyde. trans-3-Chloro-2-propene-1-ol + NAD+ <=> trans-3-Chloroallyl aldehyde + NADH + H+ (R05233, EC 1.1.1.1). Catalysed by alcohol dehydrogenase, propanol-preferring: adh_1 (NMSP_0465), adh_2 (NMSP_1151).
* cis-3-Chloro-2-propene-1-ol => cis-3-Chloroallyl aldehyde. cis-3-Chloro-2-propene-1-ol + NAD+ <=> cis-3-Chloroallyl aldehyde + NADH + H+ (R05234, EC 1.1.1.1). Catalysed by alcohol dehydrogenase, propanol-preferring: adh_1, adh_2.
